# Phytohormone action > jasmonic acid > biosynthesis > allene oxidase synthase (AOS)

Organism: Lotus japonicus
Source: MapMan bin assignment (MapMan store resource 543)

Genes assigned to this bin (3):
- lotjagi3g1v0503400
- lotjagi5g1v0021300
- lotjagi1g1v0416000

Identifier: 11.7.1.3
Parent bin: Phytohormone action > jasmonic acid > biosynthesis
